(S)-3-hydroxy-3-methylglutaryl-CoA degradation in Stenotrophobium rhamnosiphilum

Class: Metabolic intermediate metabolism. Proteins placed by automatic annotation (unreviewed entries).

Sub-pathway: acetoacetate from (S)-3-hydroxy-3-methylglutaryl-CoA
Step 1 of 1: hydroxymethylglutaryl-CoA lyase (EC 4.1.3.4). Genes: CJD38_11190 (A0A2T5ME65)
  (3S)-3-hydroxy-3-methylglutaryl-CoA = acetoacetate + acetyl-CoA [RHEA:24404]
